AGORA2 Brachyspira aalborgi PC3517II: Histidine metabolism
Organism: Brachyspira aalborgi PC3517II
10 reactions and 10 genes.

- ATP + 5-Phospho-alpha-D-ribose 1-diphosphate → Diphosphate + 1-(5-Phosphoribosyl)-ATP in the cytosol. ATP phosphoribosyltransferase (EC 2.4.2.17), encoded by Brachyspira_aalborgi_PC3517II__.RAST.CDS.586 or (unknown gene and Brachyspira_aalborgi_PC3517II__.RAST.CDS.488).
- Water + 1-(5-Phosphoribosyl)-ATP → proton + Diphosphate + 1-(5-Phosphoribosyl)-AMP in the cytosol. phosphoribosyl-ATP pyrophosphatase (EC 3.6.1.31), encoded by Brachyspira_aalborgi_PC3517II__.RAST.CDS.1899 and Brachyspira_aalborgi_PC3517II__.RAST.CDS.1899.
- Water + 1-(5-Phosphoribosyl)-AMP → 1-(5-Phosphoribosyl)-5-[(5-phosphoribosylamino)methylideneamino]imidazole-4-carboxamide in the cytosol. phosphoribosyl-AMP cyclohydrolase (EC 3.5.4.19), encoded by Brachyspira_aalborgi_PC3517II__.RAST.CDS.1899 and Brachyspira_aalborgi_PC3517II__.RAST.CDS.1899.
- 1-(5-Phosphoribosyl)-5-[(5-phosphoribosylamino)methylideneamino]imidazole-4-carboxamide ⇌ 5-[(5-phospho-1-deoxyribulos-1-ylamino)methylideneamino]-1-(5-phosphoribosyl)imidazole-4-carboxamide in the cytosol. 1-(5-phosphoribosyl)-5-[(5-phosphoribosylamino)methylideneamino)imidazole-4-carboxamide isomerase (EC 5.3.1.16), encoded by Brachyspira_aalborgi_PC3517II__.RAST.CDS.1897.
- L-glutamine + 5-[(5-phospho-1-deoxyribulos-1-ylamino)methylideneamino]-1-(5-phosphoribosyl)imidazole-4-carboxamide → 5-Amino-1-(5-Phospho-D-ribosyl)imidazole-4-carboxamide + D-erythro-1-(Imidazol-4-yl)glycerol 3-phosphate + L-glutamate + proton in the cytosol. Imidazole-glycerol-3-phosphate synthase (EC 2.4.2.-), encoded by Brachyspira_aalborgi_PC3517II__.RAST.CDS.1898 and Brachyspira_aalborgi_PC3517II__.RAST.CDS.1896.
- D-erythro-1-(Imidazol-4-yl)glycerol 3-phosphate → Water + 3-(Imidazol-4-yl)-2-oxopropyl phosphate in the cytosol. imidazoleglycerol-phosphate dehydratase (EC 4.2.1.19), encoded by Brachyspira_aalborgi_PC3517II__.RAST.CDS.1895.
- 2-Oxoglutarate + L-Histidinol phosphate ⇌ L-glutamate + 3-(Imidazol-4-yl)-2-oxopropyl phosphate in the cytosol. Histidinol-phosphate aminotransferase (EC 2.6.1.9), encoded by Brachyspira_aalborgi_PC3517II__.RAST.CDS.1894 and unknown gene.
- Water + L-Histidinol phosphate → L-Histidinol + hydrogenphosphate in the cytosol. histidinol-phosphatase (EC 3.1.3.15), encoded by Brachyspira_aalborgi_PC3517II__.RAST.CDS.1019.
- L-Histidinol + Nicotinamide adenine dinucleotide ⇌ proton + L-Histidinal + Nicotinamide adenine dinucleotide - reduced in the cytosol. L-histidinol:NAD+ oxidoreductase, encoded by Brachyspira_aalborgi_PC3517II__.RAST.CDS.585.
- Water + L-Histidinal + Nicotinamide adenine dinucleotide → 2 proton + L-histidine + Nicotinamide adenine dinucleotide - reduced in the cytosol. L-histidinal:NAD+ oxidoreductase, encoded by Brachyspira_aalborgi_PC3517II__.RAST.CDS.585.